A KEGG organism pathway
Organism: Capillimicrobium parvum (Prokaryotes > Bacteria > Actinomycetota > Capillimicrobium)
The steps and any description are KEGG's general ones. This genome's genes are matched to them by orthology.

[Reactions]
* dTDP-glucose => dTDP-4-oxo-6-deoxy-D-glucose. dTDP-glucose <=> dTDP-4-oxo-6-deoxy-D-glucose + H2O (R06513, EC 4.2.1.46). Catalysed by dTDP-glucose 4,6-dehydratase: galE1_2 (DSM104329_05293), rffG_3 (DSM104329_05476).
* (S)-4-Hydroxymandelate => 4-Hydroxyphenylglyoxylate. (S)-4-Hydroxymandelate + Oxygen <=> 4-Hydroxyphenylglyoxylate + Hydrogen peroxide (R06633, EC 1.1.3.46). Catalysed by 4-hydroxymandelate oxidase: hmo_2 (DSM104329_02733).

Name of this pathway: Biosynthesis of vancomycin group antibiotics - Capillimicrobium parvum
KEGG pathway sbae01055
Class: Metabolism > Metabolism of terpenoids and polyketides
